Menaquinone biosynthesis in Aliicoccus persicus

Class: Quinol/quinone metabolism. Proteins placed by automatic annotation (unreviewed entries).

Sub-pathway: menaquinol from 1,4-dihydroxy-2-naphthoate
Step 1 of 2: 1,4-dihydroxy-2-naphthoate polyprenyltransferase (EC 2.5.1.74). Genes: menA (SAMN05192557_0704, A0A662Z2A4)
  an all-trans-polyprenyl diphosphate + 1,4-dihydroxy-2-naphthoate + H(+) = a 2-demethylmenaquinol + CO2 + diphosphate [RHEA:26478]
Step 2 of 2: demethylmenaquinone methyltransferase (EC 2.1.1.163). Genes: menG (SAMN05192557_0358, A0A662Z0V5)
  a 2-demethylmenaquinol + S-adenosyl-L-methionine = a menaquinol + S-adenosyl-L-homocysteine + H(+) [RHEA:42640]

Not placed at a step:
Member: 2-succinyl-5-enolpyruvyl-6-hydroxy-3-cyclohexene-1-carboxylic-acid synthase (EC 2.2.1.9). Genes: menD (SAMN05192557_0702, A0A662Z1T5)
  isochorismate + 2-oxoglutarate + H(+) = 5-enolpyruvoyl-6-hydroxy-2-succinyl-cyclohex-3-ene-1-carboxylate + CO2 [RHEA:25593]
Member: 1,4-dihydroxy-2-naphthoyl-CoA synthase (EC 4.1.3.36). Genes: menB (SAMN05192557_0700, A0A662Z383)
  2-succinylbenzoyl-CoA + H(+) = 1,4-dihydroxy-2-naphthoyl-CoA + H2O [RHEA:26562]
Other members. Genes: SAMN05192557_1514 (A0A662Z458)
